Pathway: Glycolysis / Gluconeogenesis - Baekduia sp. Peel2402
KEGG pathway baek00010
Organism: Baekduia sp. Peel2402
The steps and any description are KEGG's general ones. This genome's genes are matched to them by orthology.
Only part of this genome's gene assignments is listed here.
Class: Metabolism > Carbohydrate metabolism

[Reactions]
Phosphoenolpyruvate => Pyruvate. ATP + Pyruvate <=> ADP + Phosphoenolpyruvate (R00200, EC 2.7.1.40). Catalysed by pyruvate kinase: pyk (ACT01A_13100).
Enzyme N6-(dihydrolipoyl)lysine <=> Enzyme N6-(lipoyl)lysine. Enzyme N6-(dihydrolipoyl)lysine + NAD+ <=> Enzyme N6-(lipoyl)lysine + NADH + H+ (R07618, EC 1.8.1.4). Catalysed by dihydrolipoyl dehydrogenase: lpdA (ACT01A_11415), lpdA (ACT01A_14310).
